Valine, leucine and isoleucine degradation in Paenibacillus pini JCM 16418
Subsystem of EMBL GEMs Paenibacillus pini JCM 16418, a genome-scale metabolic model of Paenibacillus pini JCM 16418. It holds 7 reactions and 5 genes.
The model file names no subsystems; reactions are grouped by the subsystem or pathway that their identifiers have in BiGG, VMH, KEGG or MetaCyc, so a group may be only a fragment of its pathway.

- H2O + 2-Methylprop-2-enoyl-CoA → (S)-3-Hydroxyisobutyryl-CoA in the cytosol. 3-hydroxyacyl-CoA dehydratase (3-hydroxyisobutyryl-CoA) (mitochondria) (EC 4.2.1.17), no gene assigned.
- H2O + Trans-2-Methylbut-2-enoyl-CoA ⇌ (S)-3-Hydroxy-2-methylbutyryl-CoA in the cytosol. 2 Methylprop 2 enoyl CoA  2 Methylbut 2 enoyl CoA (EC 4.2.1.17), no gene assigned.
- NAD+ + (S)-3-Hydroxy-2-methylbutyryl-CoA ⇌ H+ + NADH + 2-Methyl-3-acetoacetyl-CoA in the cytosol. 3 hydroxyacyl CoA dehydrogenase  2 Methylacetoacetyl CoA (EC 1.1.1.35), encoded by WP_036647053.1.
- CoA + 2-Methyl-3-acetoacetyl-CoA → Acetyl-CoA + Propanoyl-CoA in the cytosol. 2-Methylacetyl-CoA thiolase (EC 2.3.1.9), no gene assigned.
- 4-Methyl-2-oxopentanoate + CoA + NAD+ → CO2 + NADH + Isovaleryl-CoA in the cytosol. 2-oxoisovalerate dehydrogenase (acylating; 4-methyl-2-oxopentaoate) (EC 1.2.1.25), encoded by WP_036649915.1 and WP_036649917.1 and WP_036649919.1 and WP_036649921.1.
- 3-Methyl-2-oxobutanoate + CoA + NAD+ → CO2 + NADH + Isobutyryl-CoA in the cytosol. 2-oxoisovalerate dehydrogenase (acylating; 3-methyl-2-oxobutanoate) (EC 1.2.1.25), encoded by WP_036649915.1 and WP_036649917.1 and WP_036649919.1 and WP_036649921.1.
- (S)-3-Methyl-2-oxopentanoate + CoA + NAD+ → CO2 + NADH + 2-Methylbutanoyl-CoA in the cytosol. 2-oxoisovalerate dehydrogenase (acylating; 3-methyl-2-oxopentanoate) (EC 1.2.1.25), encoded by WP_036649915.1 and WP_036649917.1 and WP_036649919.1 and WP_036649921.1.